Cell wall organisation > cell wall proteins > hydroxyproline-rich glycoprotein activities > arabinogalactan-protein activities
Oryza sativa Japonica Group, MapMan bin assignment (MapMan store resource 541)

Identifier: 21.4.1.1
Parent bin: Cell wall organisation > cell wall proteins > hydroxyproline-rich glycoprotein activities
Child terms with annotated genes: Cell wall organisation > cell wall proteins > hydroxyproline-rich glycoprotein activities > arabinogalactan-protein activities > classical arabinogalactan protein (2); Cell wall organisation > cell wall proteins > hydroxyproline-rich glycoprotein activities > arabinogalactan-protein activities > Fasciclin-type arabinogalactan protein (FLA) (26); Cell wall organisation > cell wall proteins > hydroxyproline-rich glycoprotein activities > arabinogalactan-protein activities > Xylogen-type arabinogalactan protein (XYP/XYLP) (14); Cell wall organisation > cell wall proteins > hydroxyproline-rich glycoprotein activities > arabinogalactan-protein activities > arabinogalactan protein glycosylation (11)

Cell wall organisation > cell wall proteins > hydroxyproline-rich glycoprotein activities > arabinogalactan-protein activities > classical arabinogalactan protein (2):
- LOC4326536 (classical arabinogalactan protein 26)
- LOC4334811 (predicted GPI-anchored protein 58)

Cell wall organisation > cell wall proteins > hydroxyproline-rich glycoprotein activities > arabinogalactan-protein activities > Fasciclin-type arabinogalactan protein (FLA) (26):
LOC107275617, LOC4324060, LOC4326326, LOC4327395, LOC4329121, LOC4329299, LOC4330588, LOC4331484, LOC4334367, LOC4334368, LOC4336127, LOC4336128, LOC4336730, LOC4337901, LOC4339010, LOC4339617, LOC4341720, LOC4342453, LOC4345261, LOC4345902, LOC4345960, LOC4346499, LOC4347365, LOC9269038, LOC9271858,
LOC9272120

Cell wall organisation > cell wall proteins > hydroxyproline-rich glycoprotein activities > arabinogalactan-protein activities > Xylogen-type arabinogalactan protein (XYP/XYLP) (14):
LOC4334401 LOC4331916 LOC9270363 LOC4342534 LOC4331741 LOC9270480 LOC4342529 LOC4334484 LOC4332695 LOC4339156 LOC4342528 LOC4343965 LOC4334399 LOC4342656

Cell wall organisation > cell wall proteins > hydroxyproline-rich glycoprotein activities > arabinogalactan-protein activities > arabinogalactan protein glycosylation (11):
- LOC4334481 (hydroxyproline O-galactosyltransferase GALT6)
- LOC4326981 (hydroxyproline O-galactosyltransferase GALT3)
- LOC4342645 (hydroxyproline O-galactosyltransferase GALT6)
- LOC4342643 (hydroxyproline O-galactosyltransferase GALT6)
- LOC4344592 (hydroxyproline O-galactosyltransferase GALT2)
- LOC4334478 (hydroxyproline O-galactosyltransferase GALT6)
- LOC_Os03g48610
- LOC4345458 (hydroxyproline O-galactosyltransferase HPGT1)
- LOC107275810 (hydroxyproline O-galactosyltransferase HPGT3)
- LOC4340286 (hydroxyproline O-galactosyltransferase HPGT3)
- LOC107276423 (hydroxyproline O-galactosyltransferase GALT2)
